Wighteone and luteone biosynthesis

Organism: Ficus carica
Source: Plant Reactome R-FCR-1119472; GO: flavonoid phytoalexin biosynthetic process (GO:0009716)

Inferred computationally, by protein orthology, from the curated rice pathway; names of forms and residue numbers follow that pathway's proteins.

Parent pathway: Secondary metabolism

Steps, following the curated links (steps without a link are placed after those that make their inputs):

1. genistein+dimethylallyl-PP->lupiwighteone+diphosphate
Inputs: genistein + DMAPP
Outputs: lupiwighteone + PPi
Compartment: cytosol
Where:
  DMAPP = prenyl diphosphate
Next: step 2, step 3

2. genistein+dimethylallyl-PP->isowighteone+diphosphate
Inputs: genistein + DMAPP
Outputs: isowighteone + PPi
Compartment: cytosol
Next: step 3

3. genistein+dimethylallyl-PP->wighteone+diphosphate
Inputs: genistein + DMAPP
Outputs: wighteone + PPi
Compartment: cytosol

4. 2'-hydroxygenistein+dimethylallyl-PP->luteone+diphosphate
Inputs: 2'-hydroxygenistein + DMAPP
Outputs: luteone + PPi
Compartment: cytosol

5. 2'-hydroxygenistein+dimethylallyl-PP->phaseoluteone+diphosphate
Inputs: 2'-hydroxygenistein + DMAPP
Outputs: phaseoluteone + PPi
Compartment: cytosol